Type X secretion system in Musicola paradisiaca Ech703

Genome GCF_000023545.1 (Gammaproteobacteria); 1 of 6 orthologous groups present.

- ChiZ, Type X secretion system outer membrane spanin ChiZ, Rz/Rz1 lysis system gene LysC (COG6080): DD703_RS21025 (WP_226376588.1, 94 aa)
Not found in this genome: ChiW (COG6077), ChiX (COG6078), ChiY (COG6079), LydA (COG6081), ZliS (COG3926)
